Glycerol degradation via glycerol kinase pathway in Aeromonas molluscorum 848

Class: Polyol metabolism. Proteins placed by automatic annotation (unreviewed entries).

Sub-pathway: sn-glycerol 3-phosphate from glycerol
Step 1 of 1: glycerol kinase (EC 2.7.1.30). Genes: glpK (G113_11781, R1F554)
  glycerol + ATP = sn-glycerol 3-phosphate + ADP + H(+) [RHEA:21644]

Sub-pathway: glycerone phosphate from sn-glycerol 3-phosphate (anaerobic route)
Step 1 of 1: glycerol-3-phosphate dehydrogenase (EC 1.1.5.3). Genes: glpA (G113_03599, R1HDM9)
  a quinone + sn-glycerol 3-phosphate = dihydroxyacetone phosphate + a quinol [RHEA:18977]
